Organism: Aquilegia oxysepala
Source: MapMan bin assignment (PLAZA 5.0)

Genes assigned to this bin (6):
Aqoxy7G03980, Aqoxy289s003, Aqoxy7G01397, Aqoxy2G00266, Aqoxy5G01879, Aqoxy5G01781_Aqoxy5G01782

MapMan bin: Carbohydrate metabolism > sucrose metabolism > degradation > hexokinase
Identifier: 3.1.4.3
Parent bin: Carbohydrate metabolism > sucrose metabolism > degradation
